Selenocompound metabolism - Nonlabens ulvanivorans
KEGG pathway nul00450
Organism: Nonlabens ulvanivorans (Prokaryotes > Bacteria > Bacteroidota > Nonlabens)
The steps and any description are KEGG's general ones. This genome's genes are matched to them by orthology.
Only part of this genome's gene assignments is listed here.
Class: Metabolism > Metabolism of other amino acids

Reactions:
* L-Selenocysteine => L-Alanine + Hydrogen selenide. L-Selenocysteine + Reduced acceptor <=> Hydrogen selenide + L-Alanine + Acceptor (R03599, EC 4.4.1.16). Catalysed by cysteine desulfurase / selenocysteine lyase: R1T42_12400.
* Selenohomocysteine => L-Selenomethionine. Selenohomocysteine + 5-Methyltetrahydropteroyltri-L-glutamate <=> L-Selenomethionine + Tetrahydropteroyltri-L-glutamate (R09365, EC 2.1.1.13). Catalysed by 5-methyltetrahydrofolate--homocysteine methyltransferase: metH (R1T42_08740), R1T42_08745.
* L-Selenomethionine => Methaneselenol. L-Selenomethionine + H2O <=> Methaneselenol + Ammonia + 2-Oxobutanoate (R04770, EC 4.4.1.11). Catalysed by methionine-gamma-lyase: R1T42_12320.
* L-Selenomethionine => Selenomethionyl-tRNA(Met). ATP + L-Selenomethionine + tRNA(Met) <=> AMP + Diphosphate + Selenomethionyl-tRNA(Met) (R04773, EC 6.1.1.10). Catalysed by methionyl-tRNA synthetase: metG (R1T42_12495).
* Selenite => Hydrogen selenide. Hydrogen selenide + 3 NADP+ + 3 H2O <=> Selenite + 3 NADPH + 5 H+ (R03596, EC 1.8.1.9). Catalysed by thioredoxin reductase (NADPH): trxB (R1T42_06915), R1T42_13655.
* Methylselenic acid => Methaneselenol. 2 NADPH + 2 H+ + Methylselenic acid <=> 2 NADP+ + 2 H2O + Methaneselenol (R09372, EC 1.8.1.9). Catalysed by thioredoxin reductase (NADPH): trxB, R1T42_13655.
